O-Antigen nucleotide sugar biosynthesis - Neobacillus niacini
KEGG pathway nna00541
Organism: Neobacillus niacini (Prokaryotes > Bacteria > Bacilli > Neobacillus)
Genes are placed on KEGG's reference pathway by orthology. The organism may not use every step.
Only part of this genome's gene assignments is listed here.
Class: Metabolism > Glycan biosynthesis and metabolism

dTDP-L-Rha biosynthesis, Glc-1P => dTDP-L-Rha (module M00793, complete in this genome)
1. D-Glucose 1-phosphate => dTDP-glucose. Reaction R02328.
2. dTDP-glucose => dTDP-4-oxo-6-deoxy-D-glucose. dTDP-glucose <=> dTDP-4-oxo-6-deoxy-D-glucose + H2O (R06513, EC 4.2.1.46). Catalysed by dTDP-glucose 4,6-dehydratase: rfbB (ACN6MT_06205), rfbB (ACN6MT_09220).
3. dTDP-4-oxo-6-deoxy-D-glucose => dTDP-4-dehydro-beta-L-rhamnose. Reaction R06514.
4. dTDP-4-dehydro-beta-L-rhamnose => dTDP-L-rhamnose. dTDP-L-rhamnose + NADP+ <=> dTDP-4-dehydro-beta-L-rhamnose + NADPH + H+ (R02777, EC 1.1.1.133). Catalysed by dTDP-4-dehydrorhamnose reductase: rfbD (ACN6MT_09225).

Further reactions
* UDP-2-acetamido-4-amino-2,4,6-trideoxy-alpha-D-glucose => UDP-2-acetamido-4-(D-alanylamino)-2,4,6-trideoxy-alpha-D-glucopyranose. UDP-2-acetamido-4-amino-2,4,6-trideoxy-alpha-D-glucose + D-Alanine <=> UDP-2-acetamido-4-(D-alanylamino)-2,4,6-trideoxy-alpha-D-glucopyranose + H2O (R12557). Catalysed by UDP-N-acetylbacillosamine alanyltransferase: ACN6MT_10375.
* D-Glucose 1-phosphate <=> CDP-glucose. CTP + D-Glucose 1-phosphate <=> Diphosphate + CDP-glucose (R00956, EC 2.7.7.33). Catalysed by glucose-1-phosphate cytidylyltransferase: rfbF (ACN6MT_17400).
* UDP-N-acetyl-alpha-D-glucosamine <=> UDP-N-acetyl-D-mannosamine (R00420, EC 5.1.3.14). Catalysed by UDP-N-acetylglucosamine 2-epimerase (non-hydrolysing): wecB (ACN6MT_06070), wecB (ACN6MT_09085).
* D-Glucose 1-phosphate <=> UDP-glucose. UTP + D-Glucose 1-phosphate <=> Diphosphate + UDP-glucose (R00289, EC 2.7.7.9). Catalysed by UTP--glucose-1-phosphate uridylyltransferase: galU (ACN6MT_06125), galU (ACN6MT_09095), galU (ACN6MT_21445).
* N-Acetyl-alpha-D-glucosamine 1-phosphate => UDP-N-acetyl-alpha-D-glucosamine. UTP + N-Acetyl-alpha-D-glucosamine 1-phosphate <=> Diphosphate + UDP-N-acetyl-alpha-D-glucosamine (R00416, EC 2.7.7.23). Catalysed by bifunctional UDP-N-acetylglucosamine pyrophosphorylase / glucosamine-1-phosphate N-acetyltransferase: glmU (ACN6MT_03800).

Modules complete in this genome
* dTDP-L-Rha biosynthesis, Glc-1P => dTDP-L-Rha (M00793)
* UDP-ManNAcA biosynthesis, UDP-GlcNAc => UDP-ManNAcA (M01014)
